Sulfur metabolism in Lelliottia amnigena
Subsystem of Lelliottia_amnigena_S18_bc18_testmultiplegenomes (TheMEMOLab/SalmonMicrobialGenomeAtlas_SMGA), a genome-scale metabolic model of Lelliottia amnigena. It holds 4 reactions and 8 genes.
The model file names no subsystems; reactions are grouped by the subsystem or pathway that their identifiers have in BiGG, VMH, KEGG or MetaCyc, so a group may be only a fragment of its pathway.

- Thiosulfate + Hydrogen cyanide ⇌ H+ + Sulfite + Thiocyanate in the cytosol. thiosulfate cyanide sulfurtranserase (EC 2.8.1.1), encoded by Lelliottia_amnigena_S18_bc18__testmultiplegenomes.RAST.CDS.4731 or Lelliottia_amnigena_S18_bc18__testmultiplegenomes.RAST.CDS.2457.
- 3 H+ + 3 NADPH + Sulfite → 3 H2O + 3 NADP+ + Hydrogen sulfide in the cytosol. hydrogen sulfide NADP plus oxidoreductase (EC 1.8.1.2, 1.8.2.2), encoded by (Lelliottia_amnigena_S18_bc18__testmultiplegenomes.RAST.CDS.1770 or Lelliottia_amnigena_S18_bc18__testmultiplegenomes.RAST.CDS.1769) and Lelliottia_amnigena_S18_bc18__testmultiplegenomes.RAST.CDS.1771.
- 3'-Phosphoadenylyl sulfate + Reduced thioredoxin → H+ + Adenosine 3',5'-bisphosphate + Sulfite + Oxidized thioredoxin in the cytosol. adenosine 3 5 bisphosphate sulfite oxidized thioredoxin oxidoreductase 3 phosphoadenosine 5 phosphosulfate forming (EC 1.8.4.8), encoded by Lelliottia_amnigena_S18_bc18__testmultiplegenomes.RAST.CDS.1768 or Lelliottia_amnigena_S18_bc18__testmultiplegenomes.RAST.CDS.2662.
- O2 + Reduced FMN + Methanesulfonate → H2O + H+ + FMN + Sulfite + Formaldehyde in the cytosol. FMNH2 dependent monooxygenase methanesulfonate (EC 1.14.14.34), encoded by Lelliottia_amnigena_S18_bc18__testmultiplegenomes.RAST.CDS.4452.

Genes: Lelliottia_amnigena_S18_bc18__testmultiplegenomes.RAST.CDS.1770, Lelliottia_amnigena_S18_bc18__testmultiplegenomes.RAST.CDS.1769, Lelliottia_amnigena_S18_bc18__testmultiplegenomes.RAST.CDS.1771, Lelliottia_amnigena_S18_bc18__testmultiplegenomes.RAST.CDS.4731, Lelliottia_amnigena_S18_bc18__testmultiplegenomes.RAST.CDS.2457, Lelliottia_amnigena_S18_bc18__testmultiplegenomes.RAST.CDS.1768, Lelliottia_amnigena_S18_bc18__testmultiplegenomes.RAST.CDS.2662, Lelliottia_amnigena_S18_bc18__testmultiplegenomes.RAST.CDS.4452